L-histidine biosynthesis in Cladophialophora yegresii CBS 114405

Class: Amino-acid biosynthesis. Proteins placed by automatic annotation (unreviewed entries).

Sub-pathway: L-histidine from 5-phospho-alpha-D-ribose 1-diphosphate
Step 1 of 9: ATP phosphoribosyltransferase (EC 2.4.2.17). Genes: A1O7_01453 (W9WAZ5)
  1-(5-phospho-beta-D-ribosyl)-ATP + diphosphate = 5-phospho-alpha-D-ribose 1-diphosphate + ATP [RHEA:18473]
Step 3 of 9: phosphoribosyl-AMP cyclohydrolase (EC 3.5.4.19); phosphoribosyl-ATP diphosphatase (EC 3.6.1.31); histidinol dehydrogenase (EC 1.1.1.23). Genes: A1O7_02485 (W9W1U7)
  1-(5-phospho-beta-D-ribosyl)-5'-AMP + H2O = 1-(5-phospho-beta-D-ribosyl)-5-[(5-phospho-beta-D-ribosylamino)methylideneamino]imidazole-4-carboxamide [RHEA:20049]
  1-(5-phospho-beta-D-ribosyl)-ATP + H2O = 1-(5-phospho-beta-D-ribosyl)-5'-AMP + diphosphate + H(+) [RHEA:22828]
  L-histidinol + 2 NAD(+) + H2O = L-histidine + 2 NADH + 3 H(+) [RHEA:20641]
Step 4 of 9: 1-(5-phosphoribosyl)-5-[(5-phosphoribosylamino)methylideneamino]imidazole-4-carboxamide isomerase (EC 5.3.1.16). Genes: A1O7_03602 (W9W510)
  1-(5-phospho-beta-D-ribosyl)-5-[(5-phospho-beta-D-ribosylamino)methylideneamino]imidazole-4-carboxamide = 5-[(5-phospho-1-deoxy-D-ribulos-1-ylimino)methylamino]-1-(5-phospho-beta-D-ribosyl)imidazole-4-carboxamide [RHEA:15469]
Step 5 of 9: imidazole glycerol-phosphate synthase (EC 4.3.2.10); glutaminase (EC 3.5.1.2). Genes: A1O7_00561 (W9WGV0)
  5-[(5-phospho-1-deoxy-D-ribulos-1-ylimino)methylamino]-1-(5-phospho-beta-D-ribosyl)imidazole-4-carboxamide + L-glutamine = D-erythro-1-(imidazol-4-yl)glycerol 3-phosphate + 5-amino-1-(5-phospho-beta-D-ribosyl)imidazole-4-carboxamide + L-glutamate + H(+) [RHEA:24793]
  L-glutamine + H2O = L-glutamate + NH4(+) [RHEA:15889]
Step 6 of 9: imidazoleglycerol-phosphate dehydratase (EC 4.2.1.19). Genes: A1O7_03534 (W9WXU4)
  D-erythro-1-(imidazol-4-yl)glycerol 3-phosphate = 3-(imidazol-4-yl)-2-oxopropyl phosphate + H2O [RHEA:11040]
Step 8 of 9: histidinol-phosphatase (EC 3.1.3.15). Genes: A1O7_05571 (W9VQY6)
  L-histidinol phosphate + H2O = L-histidinol + phosphate [RHEA:14465]
